Transport, Inner Membrane in Alkaliphilus metalliredigens QYMF
Subsystem of EMBL GEMs Alkaliphilus metalliredigens QYMF, a genome-scale metabolic model of Alkaliphilus metalliredigens QYMF. It holds 103 reactions and 51 genes.
The model file names no subsystems; reactions are grouped by the subsystem or pathway that their identifiers have in BiGG, VMH, KEGG or MetaCyc, so a group may be only a fragment of its pathway.

- 1,2-Diacyl-sn-glycerol (didodecanoyl, n-C12:0) [periplasm] → 1,2-Diacyl-sn-glycerol (didodecanoyl, n-C12:0) [cytosol]. 1,2 diacylglycerol transport via flipping (periplasm to cytoplasm, n-C12:0), no gene assigned.
- 1,2-Diacyl-sn-glycerol (ditetradecanoyl, n-C14:0) [periplasm] → 1,2-Diacyl-sn-glycerol (ditetradecanoyl, n-C14:0) [cytosol]. 1,2 diacylglycerol transport via flipping (periplasm to cytoplasm, n-C14:0), no gene assigned.
- 1,2-Diacyl-sn-glycerol (ditetradec-7-enoyl, n-C14:1) [periplasm] → 1,2-Diacyl-sn-glycerol (ditetradec-7-enoyl, n-C14:1) [cytosol]. 1,2 diacylglycerol transport via flipping (periplasm to cytoplasm, n-C14:1), no gene assigned.
- 1,2-Diacyl-sn-glycerol (dihexadecanoyl, n-C16:0) [periplasm] → 1,2-Diacyl-sn-glycerol (dihexadecanoyl, n-C16:0) [cytosol]. 1,2 diacylglycerol transport via flipping (periplasm to cytoplasm, n-C16:0), no gene assigned.
- 1,2-Diacyl-sn-glycerol (dihexadec-9-enoyl, n-C16:1) [periplasm] → 1,2-Diacyl-sn-glycerol (dihexadec-9-enoyl, n-C16:1) [cytosol]. 1,2 diacylglycerol transport via flipping (periplasm to cytoplasm, n-C16:1), no gene assigned.
- 1,2-Diacyl-sn-glycerol (dioctadecanoyl, n-C18:0) [periplasm] → 1,2-Diacyl-sn-glycerol (dioctadecanoyl, n-C18:0) [cytosol]. 1,2 diacylglycerol transport via flipping (periplasm to cytoplasm, n-C18:0), no gene assigned.
- 1,2-Diacyl-sn-glycerol (dioctadec-11-enoyl, n-C18:1) [periplasm] → 1,2-Diacyl-sn-glycerol (dioctadec-11-enoyl, n-C18:1) [cytosol]. 1,2 diacylglycerol transport via flipping (periplasm to cytoplasm, n-C18:1), no gene assigned.
- 2-Acyl-sn-glycero-3-phosphoethanolamine (n-C12:0) [periplasm] → 2-Acyl-sn-glycero-3-phosphoethanolamine (n-C12:0) [cytosol]. 2-Acyl-sn-glycero-3-phosphoethanolamine (n-C12:0) transporter via facilitated diffusion (periplasm), no gene assigned.
- 2-Acyl-sn-glycero-3-phosphoethanolamine (n-C14:0) [periplasm] → 2-Acyl-sn-glycero-3-phosphoethanolamine (n-C14:0) [cytosol]. 2-Acyl-sn-glycero-3-phosphoethanolamine (n-C14:0) transporter via facilitated diffusion (periplasm), no gene assigned.
- 2-Acyl-sn-glycero-3-phosphoethanolamine (n-C14:1) [periplasm] → 2-Acyl-sn-glycero-3-phosphoethanolamine (n-C14:1) [cytosol]. 2-Acyl-sn-glycero-3-phosphoethanolamine (n-C14:1) transporter via facilitated diffusion (periplasm), no gene assigned.
- 2-Acyl-sn-glycero-3-phosphoethanolamine (n-C16:0) [periplasm] → 2-Acyl-sn-glycero-3-phosphoethanolamine (n-C16:0) [cytosol]. 2-Acyl-sn-glycero-3-phosphoethanolamine (n-C16:0) transporter via facilitated diffusion (periplasm), no gene assigned.
- 2-Acyl-sn-glycero-3-phosphoethanolamine (n-C18:0) [periplasm] → 2-Acyl-sn-glycero-3-phosphoethanolamine (n-C18:0) [cytosol]. 2-Acyl-sn-glycero-3-phosphoethanolamine (n-C18:0) transporter via facilitated diffusion (periplasm), no gene assigned.
- 2-Acyl-sn-glycero-3-phosphoglycerol (n-C12:0) [periplasm] → 2-Acyl-sn-glycero-3-phosphoglycerol (n-C12:0) [cytosol]. 2-Acyl-sn-glycero-3-phosphoglycerol (n-C12:0) transporter via facilitated diffusion (periplasm), no gene assigned.
- 2-Acyl-sn-glycero-3-phosphoglycerol (n-C14:0) [periplasm] → 2-Acyl-sn-glycero-3-phosphoglycerol (n-C14:0) [cytosol]. 2-Acyl-sn-glycero-3-phosphoglycerol (n-C14:0) transporter via facilitated diffusion (periplasm), no gene assigned.
- 2-Acyl-sn-glycero-3-phosphoglycerol (n-C14:1) [periplasm] → 2-Acyl-sn-glycero-3-phosphoglycerol (n-C14:1) [cytosol]. 2-Acyl-sn-glycero-3-phosphoglycerol (n-C14:1) transporter via facilitated diffusion (periplasm), no gene assigned.
- 2-Acyl-sn-glycero-3-phosphoglycerol (n-C16:0) [periplasm] → 2-Acyl-sn-glycero-3-phosphoglycerol (n-C16:0) [cytosol]. 2-Acyl-sn-glycero-3-phosphoglycerol (n-C16:0) transporter via facilitated diffusion (periplasm), no gene assigned.
- 2-Acyl-sn-glycero-3-phosphoglycerol (n-C16:1) [periplasm] → 2-Acyl-sn-glycero-3-phosphoglycerol (n-C16:1) [cytosol]. 2-Acyl-sn-glycero-3-phosphoglycerol (n-C16:1) transporter via facilitated diffusion (periplasm), no gene assigned.
- 2-Acyl-sn-glycero-3-phosphoglycerol (n-C18:1) [periplasm] → 2-Acyl-sn-glycero-3-phosphoglycerol (n-C18:1) [cytosol]. 2-Acyl-sn-glycero-3-phosphoglycerol (n-C18:1) transporter via facilitated diffusion (periplasm), no gene assigned.
- H+ [periplasm] + 4-Hydroxyphenylacetate [periplasm] → H+ [cytosol] + 4-Hydroxyphenylacetate [cytosol]. 4 hydroxyphenylacetate transport in via proton symport periplasm, encoded by WP_012063238.1.
- O-Acetyl-L-serine [cytosol] → O-Acetyl-L-serine [periplasm]. O-Acetyl-L-serine export via facilitated transport, encoded by WP_012065667.1.
- Adenine [periplasm] + H+ [periplasm] ⇌ Adenine [cytosol] + H+ [cytosol]. Adenine transport via proton symport (reversible) (periplasm), encoded by WP_012065532.1.
- Adenosine [periplasm] + H+ [periplasm] ⇌ Adenosine [cytosol] + H+ [cytosol]. Adenosine transport in via proton symport (periplasm), no gene assigned.
- ATP [cytosol] + H2O [cytosol] + D-Alanyl-D-alanine [periplasm] → ADP [cytosol] + D-Alanyl-D-alanine [cytosol] + H+ [cytosol] + Phosphate [cytosol]. D-alanyl-D-alanine (DalaDala) transport via ABC system (periplasm), encoded by (WP_012062370.1 and WP_012062408.1 and WP_012063081.1 and WP_012063151.1 and WP_012063178.1) or (WP_012062370.1 and WP_012062408.1 and WP_012063151.1 and WP_012063177.1 and WP_012063178.1) or (WP_012062387.1 and WP_012062745.1 and WP_012063081.1 and WP_012063205.1 and WP_041721517.1) or (WP_012062387.1 and WP_012063202.1 and WP_012063205.1 and WP_012064026.1 and WP_041721517.1) or (WP_012062387.1 and WP_012063205.1 and WP_012064025.1 and WP_012064026.1 and WP_012064227.1) or (WP_012062387.1 and WP_012063205.1 and WP_012064026.1 and WP_012064027.1 and WP_041721517.1).
- Arsenite [cytosol] + Sodium [periplasm] → Sodium [cytosol] + Arsenite [periplasm]. Arsenite transporter via sodium antiport (periplasm), encoded by WP_012063033.1.
- L-Aspartate [periplasm] + H+ [periplasm] → L-Aspartate [cytosol] + H+ [cytosol]. L-aspartate transport in via proton symport (periplasm), encoded by WP_012064280.1.
- Beta-Alanine [periplasm] + H+ [periplasm] → Beta-Alanine [cytosol] + H+ [cytosol]. Beta-alanine transport in via proton symport (periplasm), no gene assigned.
- H+ [periplasm] + Butanol [periplasm] ⇌ H+ [cytosol] + Butanol [cytosol]. Butanol transport via proton symport (periplasm), no gene assigned.
- Catechol [periplasm] ⇌ Catechol [cytosol]. Catechol transport via diffusion   periplasm, no gene assigned.
- Phosphoenolpyruvate [cytosol] + Cellobiose [extracellular space] → Pyruvate [cytosol] + 6pgg c [cytosol]. Cellobiose transport via PEPPyr PTS, encoded by (WP_012062504.1 and WP_012062505.1 and WP_012065216.1) or (WP_012062504.1 and WP_012062505.1 and WP_012065216.1 and WP_012065221.1 and WP_012065224.1).
- ATP [cytosol] + H2O [cytosol] + Cys-Gly [periplasm] → ADP [cytosol] + Cys-Gly [cytosol] + H+ [cytosol] + Phosphate [cytosol]. L-Cysteinylglycine (Cys-Gly) transport via ABC system (periplasm), encoded by (WP_012062387.1 and WP_012062745.1 and WP_012063081.1 and WP_012063205.1 and WP_041721517.1) or (WP_012062387.1 and WP_012063202.1 and WP_012063205.1 and WP_012064026.1 and WP_041721517.1) or (WP_012062387.1 and WP_012063205.1 and WP_012064025.1 and WP_012064026.1 and WP_012064227.1) or (WP_012062387.1 and WP_012063205.1 and WP_012064026.1 and WP_012064027.1 and WP_041721517.1).
- Choline [periplasm] + H+ [periplasm] → Choline [cytosol] + H+ [cytosol]. Choline transport via proton symport (periplasm), encoded by WP_012064558.1.
- CO2 [periplasm] ⇌ CO2 [cytosol]. CO2 transporter via diffusion (periplasm), spontaneous (no gene).
- P-Cresol [cytosol] + H+ [periplasm] → H+ [cytosol] + P-Cresol [periplasm]. P-cresol transport out via proton antiport (periplasm), no gene assigned.
- D-Alanine [periplasm] + H+ [periplasm] → D-Alanine [cytosol] + H+ [cytosol]. D-alanine transport in via proton symport (periplasm), no gene assigned.
- H+ [periplasm] + D Arabinose [cytosol] → H+ [cytosol] + D Arabinose [periplasm]. D-arabinose transport via proton antiport (periplasm), encoded by WP_011971721.1.
- Ethanol [periplasm] ⇌ Ethanol [cytosol]. Ethanol reversible transport via diffusion (periplasm), spontaneous (no gene).
- ATP [cytosol] + CoA [cytosol] + H+ [periplasm] + 3-Methylbutanoic acid [periplasm] → AMP [cytosol] + H+ [cytosol] + Diphosphate [cytosol] + Isovaleryl-CoA [cytosol]. Fatty-acid--CoA ligase (isovalerate transport via vectoral Co-A coupling), no gene assigned.
- Formaldehyde [periplasm] ⇌ Formaldehyde [cytosol]. Formaldehyde transport via diffusion (periplasm), spontaneous (no gene).
- GTP [cytosol] + H2O [cytosol] + Fe2+ [periplasm] → Fe2+ [cytosol] + GDP [cytosol] + H+ [cytosol] + Phosphate [cytosol]. Iron (II) transport via ABC system (GTP) (periplasm), encoded by WP_012063439.1.
- GTP [cytosol] + H2O [cytosol] + Fe3+ [periplasm] → Fe3+ [cytosol] + GDP [cytosol] + H+ [cytosol] + Phosphate [cytosol]. Iron (III) transport via ABC system (GTP) (periplasm), encoded by WP_012063439.1.
- ATP [cytosol] + H2O [cytosol] + Sn-Glycero-3-phosphoethanolamine [periplasm] → ADP [cytosol] + Sn-Glycero-3-phosphoethanolamine [cytosol] + H+ [cytosol] + Phosphate [cytosol]. Sn-glycerol-3-phosphoethanolamine transport via ABC system (periplasm), no gene assigned.
- ATP [cytosol] + H2O [cytosol] + Glycerophosphoglycerol [periplasm] → ADP [cytosol] + Glycerophosphoglycerol [cytosol] + H+ [cytosol] + Phosphate [cytosol]. Sn-glycerol-3-phosphoglycerol transport via ABC system (periplasm), no gene assigned.
- D-Galacturonate [periplasm] + H+ [periplasm] ⇌ D-Galacturonate [cytosol] + H+ [cytosol]. D-galacturonate transport via proton symport, reversible (periplasm), no gene assigned.
- D-Gluconate [periplasm] + H+ [periplasm] ⇌ D-Gluconate [cytosol] + H+ [cytosol]. D-gluconate transport via proton symport, reversible (periplasm), encoded by WP_011971636.1.
- L-Glutamate [periplasm] + H+ [periplasm] ⇌ L-Glutamate [cytosol] + H+ [cytosol]. L-glutamate transport via proton symport, reversible (periplasm), encoded by WP_012064280.1.
- L-Glutamate [periplasm] + Sodium [periplasm] → L-Glutamate [cytosol] + Sodium [cytosol]. Na+/glutamate symport (periplasm), encoded by WP_012062035.1.
- Glycerol [cytosol] ⇌ Glycerol [periplasm]. Glycerol transport via channel (periplasm), spontaneous (no gene).
- Guanosine [periplasm] + H+ [periplasm] → Guanosine [cytosol] + H+ [cytosol]. Guanosine transport in via proton symport (periplasm), no gene assigned.
- Guanine [periplasm] + H+ [periplasm] → Guanine [cytosol] + H+ [cytosol]. Guanine transport in via proton symport (periplasm), encoded by WP_012065532.1.
- H2O [periplasm] ⇌ H2O [cytosol]. H2O transport via diffusion (periplasm), spontaneous (no gene).
- H2 [periplasm] ⇌ H2 [cytosol]. Hydrogen transport diffusion (periplasm), spontaneous (no gene).
- H+ [periplasm] + Hypoxanthine [periplasm] → H+ [cytosol] + Hypoxanthine [cytosol]. Hypoxanthine transport in via proton symport (periplasm), encoded by WP_012065532.1.
- H+ [periplasm] + Isocitrate [periplasm] ⇌ H+ [cytosol] + Isocitrate [cytosol]. ICITt kt, encoded by WP_012065270.1.
- H+ [periplasm] + L-Idonate [periplasm] ⇌ H+ [cytosol] + L-Idonate [cytosol]. L-idonate transport via proton symport, reversible (periplasm) (EC 3.6.3), encoded by WP_011971636.1.
- H+ [periplasm] + Melibiose [periplasm] → H+ [cytosol] + Melibiose [cytosol]. Melibiose transport in via symport (periplasm), encoded by WP_012063234.1.
- Methanol [periplasm] ⇌ Methanol [cytosol]. Methanol reversible transport via diffusion (periplasm), spontaneous (no gene).
- H+ [periplasm] + Mn2+ [periplasm] → H+ [cytosol] + Mn2+ [cytosol]. Manganese (Mn+2) transport in via proton symport (periplasm), encoded by WP_011971281.1 and WP_012062861.1 and WP_041721501.1.
- Formate [cytosol] + Oxalate [periplasm] ⇌ Oxalate [cytosol] + Formate [periplasm]. Oxalate:Formate antiporter (periplasm), encoded by WP_012064943.1.
- ATP [cytosol] + H2O [cytosol] + 1,2-ditetradec-7-enoyl-sn-glycerol 3-phosphate [cytosol] → ADP [cytosol] + H+ [cytosol] + Phosphate [cytosol] + 1,2-ditetradec-7-enoyl-sn-glycerol 3-phosphate [periplasm]. Phosphatidate transport via ABC system (n-C14:1, periplasm), encoded by WP_012064265.1 or WP_012065616.1.
- ATP [cytosol] + H2O [cytosol] + 1,2-dihexadecanoyl-sn-glycerol 3-phosphate [cytosol] → ADP [cytosol] + H+ [cytosol] + Phosphate [cytosol] + 1,2-dihexadecanoyl-sn-glycerol 3-phosphate [periplasm]. Phosphatidate transport via ABC system (n-C16:0, periplasm), encoded by WP_012064265.1 or WP_012065616.1.
- ATP [cytosol] + H2O [cytosol] + 1,2-dihexadec-9-enoyl-sn-glycerol 3-phosphate [cytosol] → ADP [cytosol] + H+ [cytosol] + Phosphate [cytosol] + 1,2-dihexadec-9-enoyl-sn-glycerol 3-phosphate [periplasm]. Phosphatidate transport via ABC system (n-C16:1, periplasm), encoded by WP_012064265.1 or WP_012065616.1.
- ATP [cytosol] + H2O [cytosol] + 1,2-dioctadecanoyl-sn-glycerol 3-phosphate [cytosol] → ADP [cytosol] + H+ [cytosol] + Phosphate [cytosol] + 1,2-dioctadecanoyl-sn-glycerol 3-phosphate [periplasm]. Phosphatidate transport via ABC system (n-C18:0, periplasm), encoded by WP_012064265.1 or WP_012065616.1.
- Sodium [periplasm] + Phenylacetic acid [periplasm] ⇌ Sodium [cytosol] + Phenylacetic acid [cytosol]. Phenylacetic acid transport via sodium symport MSF, no gene assigned.
- ATP [cytosol] + H2O [cytosol] + Phosphatidylethanolamine (didodecanoyl, n-C12:0) [cytosol] → ADP [cytosol] + H+ [cytosol] + Phosphate [cytosol] + Phosphatidylethanolamine (didodecanoyl, n-C12:0) [periplasm]. Phosphatidylethanolamine transport via ABC system (n-C12:0, periplasm), encoded by WP_012064265.1 or WP_012065616.1.
- ATP [cytosol] + H2O [cytosol] + Phosphatidylethanolamine (ditetradecanoyl, n-C14:0) [cytosol] → ADP [cytosol] + H+ [cytosol] + Phosphate [cytosol] + Phosphatidylethanolamine (ditetradecanoyl, n-C14:0) [periplasm]. Phosphatidylethanolamine transport via ABC system (n-C14:0, periplasm), encoded by WP_012064265.1 or WP_012065616.1.
- ATP [cytosol] + H2O [cytosol] + Phosphatidylethanolamine (ditetradec-7-enoyl, n-C14:1) [cytosol] → ADP [cytosol] + H+ [cytosol] + Phosphate [cytosol] + Phosphatidylethanolamine (ditetradec-7-enoyl, n-C14:1) [periplasm]. Phosphatidylethanolamine transport via ABC system (n-C14:1, periplasm), encoded by WP_012064265.1 or WP_012065616.1.
- ATP [cytosol] + H2O [cytosol] + Phosphatidylethanolamine (dihexadecanoyl, n-C16:0) [cytosol] → ADP [cytosol] + H+ [cytosol] + Phosphate [cytosol] + Phosphatidylethanolamine (dihexadecanoyl, n-C16:0) [periplasm]. Phosphatidylethanolamine transport via ABC system (n-C16:0, periplasm), encoded by WP_012064265.1 or WP_012065616.1.
- ATP [cytosol] + H2O [cytosol] + Phosphatidylethanolamine (dihexadec-9enoyl, n-C16:1) [cytosol] → ADP [cytosol] + H+ [cytosol] + Phosphate [cytosol] + Phosphatidylethanolamine (dihexadec-9enoyl, n-C16:1) [periplasm]. Phosphatidylethanolamine transport via ABC system (n-C16:1, periplasm), encoded by WP_012064265.1 or WP_012065616.1.
- ATP [cytosol] + H2O [cytosol] + Phosphatidylethanolamine (dioctadecanoyl, n-C18:0) [cytosol] → ADP [cytosol] + H+ [cytosol] + Phosphate [cytosol] + Phosphatidylethanolamine (dioctadecanoyl, n-C18:0) [periplasm]. Phosphatidylethanolamine transport via ABC system (n-C18:0, periplasm), encoded by WP_012064265.1 or WP_012065616.1.
- ATP [cytosol] + H2O [cytosol] + Phosphatidylethanolamine (dioctadec-11-enoyl, n-C18:1) [cytosol] → ADP [cytosol] + H+ [cytosol] + Phosphate [cytosol] + Phosphatidylethanolamine (dioctadec-11-enoyl, n-C18:1) [periplasm]. Phosphatidylethanolamine transport via ABC system (n-C18:1, periplasm), encoded by WP_012064265.1 or WP_012065616.1.
- ATP [cytosol] + H2O [cytosol] + Phosphatidylglycerol (didodecanoyl, n-C12:0) [cytosol] → ADP [cytosol] + H+ [cytosol] + Phosphate [cytosol] + Phosphatidylglycerol (didodecanoyl, n-C12:0) [periplasm]. Phosphatidylglycerol transport via ABC system (n-C12:0, periplasm), encoded by WP_012064265.1 or WP_012065616.1.
- ATP [cytosol] + H2O [cytosol] + Phosphatidylglycerol (ditetradecanoyl, n-C14:0) [cytosol] → ADP [cytosol] + H+ [cytosol] + Phosphate [cytosol] + Phosphatidylglycerol (ditetradecanoyl, n-C14:0) [periplasm]. Phosphatidylglycerol transport via ABC system (n-C14:0, periplasm), encoded by WP_012064265.1 or WP_012065616.1.
- ATP [cytosol] + H2O [cytosol] + Phosphatidylglycerol (ditetradec-7-enoyl, n-C14:1) [cytosol] → ADP [cytosol] + H+ [cytosol] + Phosphate [cytosol] + Phosphatidylglycerol (ditetradec-7-enoyl, n-C14:1) [periplasm]. Phosphatidylglycerol transport via ABC system (n-C14:1, periplasm), encoded by WP_012064265.1 or WP_012065616.1.
- ATP [cytosol] + H2O [cytosol] + Phosphatidylglycerol (dihexadecanoyl, n-C16:0) [cytosol] → ADP [cytosol] + H+ [cytosol] + Phosphate [cytosol] + Phosphatidylglycerol (dihexadecanoyl, n-C16:0) [periplasm]. Phosphatidylglycerol transport via ABC system (n-C16:0, periplasm), encoded by WP_012064265.1 or WP_012065616.1.
- ATP [cytosol] + H2O [cytosol] + Phosphatidylglycerol (dihexadec-9-enoyl, n-C16:1) [cytosol] → ADP [cytosol] + H+ [cytosol] + Phosphate [cytosol] + Phosphatidylglycerol (dihexadec-9-enoyl, n-C16:1) [periplasm]. Phosphatidylglycerol transport via ABC system (n-C16:1, periplasm), encoded by WP_012064265.1 or WP_012065616.1.
- ATP [cytosol] + H2O [cytosol] + Phosphatidylglycerol (dioctadec-11-enoyl, n-C18:1) [cytosol] → ADP [cytosol] + H+ [cytosol] + Phosphate [cytosol] + Phosphatidylglycerol (dioctadec-11-enoyl, n-C18:1) [periplasm]. Phosphatidylglycerol transport via ABC system (n-C18:1, periplasm), encoded by WP_012064265.1 or WP_012065616.1.
- ATP [cytosol] + H2O [cytosol] + Phosphatidylglycerophosphate (didodecanoyl, n-C12:0) [cytosol] → ADP [cytosol] + H+ [cytosol] + Phosphate [cytosol] + Phosphatidylglycerophosphate (didodecanoyl, n-C12:0) [periplasm]. Phosphatidylglycerophosphate transport via ABC system (n-C12:0, periplasm), encoded by WP_012064265.1 or WP_012065616.1.
- ATP [cytosol] + H2O [cytosol] + Phosphatidylglycerophosphate (ditetradecanoyl, n-C14:0) [cytosol] → ADP [cytosol] + H+ [cytosol] + Phosphate [cytosol] + Phosphatidylglycerophosphate (ditetradecanoyl, n-C14:0) [periplasm]. Phosphatidylglycerophosphate transport via ABC system (n-C14:0, periplasm), encoded by WP_012064265.1 or WP_012065616.1.
- ATP [cytosol] + H2O [cytosol] + Phosphatidylglycerophosphate (ditetradec-7-enoyl, n-C14:1) [cytosol] → ADP [cytosol] + H+ [cytosol] + Phosphate [cytosol] + Phosphatidylglycerophosphate (ditetradec-7-enoyl, n-C14:1) [periplasm]. Phosphatidylglycerophosphate transport via ABC system (n-C14:1, periplasm), encoded by WP_012064265.1 or WP_012065616.1.
- ATP [cytosol] + H2O [cytosol] + Phosphatidylglycerophosphate (dihexadecanoyl, n-C16:0) [cytosol] → ADP [cytosol] + H+ [cytosol] + Phosphate [cytosol] + Phosphatidylglycerophosphate (dihexadecanoyl, n-C16:0) [periplasm]. Phosphatidylglycerophosphate transport via ABC system (n-C16:0, periplasm), encoded by WP_012064265.1 or WP_012065616.1.
- ATP [cytosol] + H2O [cytosol] + Phosphatidylglycerophosphate (dihexadec-9-enoyl, n-C16:1) [cytosol] → ADP [cytosol] + H+ [cytosol] + Phosphate [cytosol] + Phosphatidylglycerophosphate (dihexadec-9-enoyl, n-C16:1) [periplasm]. Phosphatidylglycerophosphate transport via ABC system (n-C16:1, periplasm), encoded by WP_012064265.1 or WP_012065616.1.
- ATP [cytosol] + H2O [cytosol] + Phosphatidylglycerophosphate (dioctadec-11-enoyl, n-C18:1) [cytosol] → ADP [cytosol] + H+ [cytosol] + Phosphate [cytosol] + Phosphatidylglycerophosphate (dioctadec-11-enoyl, n-C18:1) [periplasm]. Phosphatidylglycerophosphate transport via ABC system (n-C18:1, periplasm), encoded by WP_012064265.1 or WP_012065616.1.
- ATP [cytosol] + H2O [cytosol] + Protoheme [cytosol] → ADP [cytosol] + H+ [cytosol] + Phosphate [cytosol] + Protoheme [periplasm]. Protoheme transport via ABC system (periplasm) (EC 3.6.3.41), encoded by WP_012063472.1 and WP_012063477.1 and WP_041720716.1.
- Sodium [periplasm] + (R)-Pantothenate [periplasm] → Sodium [cytosol] + (R)-Pantothenate [cytosol]. Pantothenate sodium symporter (periplasm), no gene assigned.
- H2O [cytosol] + Diphosphate [cytosol] → 2 Phosphate [cytosol] + H+ [periplasm]. Inorganic diphosphatase (one proton translocation) (periplasm) (EC 3.6.1.1), encoded by WP_012064656.1.
- H+ [periplasm] + Propionate (n-C3:0) [periplasm] → H+ [cytosol] + Propionate (n-C3:0) [cytosol]. H+/Propionate symporter (periplasm), no gene assigned.
- H+ [periplasm] + 1-Propanol [periplasm] → H+ [cytosol] + 1-Propanol [cytosol]. Propanol transport in via proton symport (periplasm), no gene assigned.
- ATP [cytosol] + H2O [cytosol] + L-Prolinylglycine [periplasm] → ADP [cytosol] + H+ [cytosol] + Phosphate [cytosol] + L-Prolinylglycine [cytosol]. L-Prolinylglycine (Pro-Gly) transport via ABC system (periplasm), encoded by (WP_012062387.1 and WP_012062745.1 and WP_012063081.1 and WP_012063205.1 and WP_041721517.1) or (WP_012062387.1 and WP_012063202.1 and WP_012063205.1 and WP_012064026.1 and WP_041721517.1) or (WP_012062387.1 and WP_012063205.1 and WP_012064025.1 and WP_012064026.1 and WP_012064227.1) or (WP_012062387.1 and WP_012063205.1 and WP_012064026.1 and WP_012064027.1 and WP_041721517.1).
- ATP [cytosol] + H2O [cytosol] + Putrescine [periplasm] → ADP [cytosol] + H+ [cytosol] + Phosphate [cytosol] + Putrescine [cytosol]. Putrescine transport via ABC system (periplasm) (EC 3.6.3.31), encoded by WP_012065586.1.
- Phosphoenolpyruvate [cytosol] + Salicin [periplasm] → Pyruvate [cytosol] + Salicin 6-phosphate [cytosol]. Salicin transport via PEPPyr  periplasm, no gene assigned.
- H+ [periplasm] + 4-Hydroxybenzoate [periplasm] ⇌ 4-Hydroxybenzoate [cytosol] + H+ [cytosol]. UHBZ1t LPAREN pp RPAREN, no gene assigned.
- H+ [periplasm] + Uridine [periplasm] ⇌ H+ [cytosol] + Uridine [cytosol]. Uridine transport in via proton symport (periplasm), no gene assigned.
- H+ [periplasm] + L-Valine [periplasm] ⇌ H+ [cytosol] + L-Valine [cytosol]. L-valine reversible transport via proton symport (periplasm), no gene assigned.
- ATP [cytosol] + H2O [cytosol] + D-Xylose [periplasm] → ADP [cytosol] + H+ [cytosol] + Phosphate [cytosol] + D-Xylose [cytosol]. D-xylose transport via ABC system (periplasm), encoded by WP_012063933.1 and WP_012063934.1 and WP_012063935.1.
- H+ [periplasm] + D-Xylose [periplasm] → H+ [cytosol] + D-Xylose [cytosol]. D-xylose transport in via proton symport (periplasm), encoded by WP_012063229.1.
- H+ [periplasm] + Arsenate [periplasm] ⇌ Arsenate [cytosol] + H+ [cytosol]. Arsenate reversible transport via symport (periplasm), no gene assigned.
- Arsenate [cytosol] + Sodium [periplasm] → Sodium [cytosol] + Arsenate [periplasm]. Arsenate transporter via sodium antiport (periplasm), encoded by WP_012063033.1.
- Citrate [cytosol] + H+ [periplasm] → H+ [cytosol] + Citrate [periplasm]. Citrate transport out via proton antiport (periplasm), no gene assigned.
- Citrate [periplasm] + H+ [periplasm] → Citrate [cytosol] + H+ [cytosol]. CITt kt, encoded by WP_012065270.1.
- ATP [cytosol] + H2O [cytosol] + L-Cysteine [periplasm] → ADP [cytosol] + L-Cysteine [cytosol] + H+ [cytosol] + Phosphate [cytosol]. L-cysteine uptake via ABC system (periplasm) (EC 3.6.3.21), encoded by WP_011971654.1 and WP_012062490.1 and WP_012064742.1.
- L-Cysteine [cytosol] → L-Cysteine [periplasm]. L-cysteine export via facilitated transport, encoded by WP_012065667.1.
- ATP [cytosol] + Reduced glutathione [cytosol] + H2O [cytosol] → ADP [cytosol] + H+ [cytosol] + Phosphate [cytosol] + Reduced glutathione [periplasm]. Glutathione export via ABC system (cytoplasm to periplasm), no gene assigned.
- ATP [cytosol] + H2O [cytosol] + Reduced glutathione [periplasm] → ADP [cytosol] + Reduced glutathione [cytosol] + H+ [cytosol] + Phosphate [cytosol]. Reduced glutathione via ABC system (periplasm), encoded by WP_012062747.1 and WP_012064025.1 and WP_012064026.1 and WP_012064027.1.